Organism: Cerasibacillus terrae. Proteins placed by automatic annotation (unreviewed entries).

Sub-pathway: isopentenyl diphosphate from 1-deoxy-D-xylulose 5-phosphate
Step 3 of 6: 4-(cytidine 5'-diphospho)-2-C-methyl-D-erythritol kinase (EC 2.7.1.148). Genes: ispE (FHP05_11565, A0A5C8NNY7)
  4-CDP-2-C-methyl-D-erythritol + ATP = 4-CDP-2-C-methyl-D-erythritol 2-phosphate + ADP + H(+) [RHEA:18437]

Pathway: isopentenyl diphosphate biosynthesis via DXP pathway (isoprenoid biosynthesis) in Cerasibacillus terrae.
